Phospholipid metabolism in Caballeronia novacaledonica

Class: Lipid metabolism. Proteins placed by automatic annotation (unreviewed entries).

Member: acyl phosphate:glycerol-3-phosphate acyltransferase (EC 2.3.1.275). Genes: plsY (NOV72_02958, A0A2U3I6E7)
  an acyl phosphate + sn-glycerol 3-phosphate = a 1-acyl-sn-glycero-3-phosphate + phosphate [RHEA:34075]
Member: phosphate acyltransferase (EC 2.3.1.274). Genes: plsX (NOV72_05564, A0A2U3IDR7)
  a fatty acyl-[ACP] + phosphate = an acyl phosphate + holo-[ACP] [RHEA:42292]
